Riboflavin metabolism in Candidatus Pseudothioglobus singularis PS1
Subsystem of KBase model GCF_001281385.1, a genome-scale metabolic model of Candidatus Pseudothioglobus singularis PS1. It holds 9 reactions and 5 genes.
The model file names no subsystems; reactions are grouped by the subsystem or pathway that their identifiers have in BiGG, VMH, KEGG or MetaCyc, so a group may be only a fragment of its pathway.

- D-Ribulose5-phosphate → Formate + H+ + 3-4-dihydroxy-2-butanone4-phosphate in the cytosol. D-ribulose 5-phosphate formate-lyase (L-3,4-dihydroxybutan-2-one 4-phosphate-forming) (EC 4.1.99.12), encoded by W908_RS04015.
- 4--1-D-Ribitylamino-5-aminouracil + 3-4-dihydroxy-2-butanone4-phosphate ⇌ 2 H2O + Phosphate + H+ + 6-7-Dimethyl-8--1-D-ribityllumazine in the cytosol. 5-amino-6-(D-ribitylamino)uracil butanedionetransferase (EC 2.5.1.78), encoded by W908_RS04020.
- H+ + 2 6-7-Dimethyl-8--1-D-ribityllumazine → Riboflavin + 4--1-D-Ribitylamino-5-aminouracil in the cytosol. 6,7-Dimethyl-8-(1-D-ribityl)lumazine:6,7-dimethyl-8-(1-D-ribityl)lumazine 2,3-butanediyltransferase (EC 2.5.1.9), encoded by W908_RS04010.
- ATP + Riboflavin ⇌ ADP + FMN + H+ in the cytosol. ATP:riboflavin 5'-phosphotransferase (EC 2.7.1.26), encoded by W908_RS08580.
- ATP + FMN → PPi + FAD in the cytosol. ATP:FMN adenylyltransferase (EC 2.7.7.2), encoded by W908_RS08580.
- 3 H2O + GTP → PPi + Formate + 3 H+ + 2,5-Diamino-6-(5'-phosphoribosylamino)-4-pyrimidineone in the cytosol. GTP 7,8-8,9-dihydrolase (diphosphate-forming) (EC 3.5.4.25), encoded by W908_RS04015.
- H2O + H+ + 2,5-Diamino-6-(5'-phosphoribosylamino)-4-pyrimidineone → NH3 + 5-Amino-6--5-phosphoribosylaminouracil in the cytosol. 2,5-Diamino-6-hydroxy-4-(5-phosphoribosylamino)-pyrimidine 2-aminohydrolase (EC 3.5.4.26), encoded by W908_RS02285.
- NADP + 5-Amino-6--5-phosphoribitylaminouracil ⇌ NADPH + H+ + 5-Amino-6--5-phosphoribosylaminouracil in the cytosol. 5-amino-6-(5-phosphoribitylamino)uracil:NADP+ 1'-oxidoreductase (EC 1.1.1.193), encoded by W908_RS02285.
- H2O + 5-Amino-6--5-phosphoribitylaminouracil → Phosphate + 4--1-D-Ribitylamino-5-aminouracil in the cytosol. pyrimidine phosphatase (EC 3.1.3.-, 3.1.3.104), no gene assigned.